One subsystem of 2292441.3 (emmamglass/ProbioticsAndWomensHealth), a genome-scale metabolic model of Paratractidigestivibacter faecalis: 24 reactions and 22 genes.
The model file names no subsystems; reactions are grouped by the subsystem or pathway that their identifiers have in BiGG, VMH, KEGG or MetaCyc, so a group may be only a fragment of its pathway.
The model names genes by KEGG entries, such as lagg:B0E33_10030. These are probably homologs, not this organism's own genes.

1. 4-Guanidinobutanamide amidohydrolase, EC 3.5.1.4
   4-Guanidinobutanamide + H2O -> 4-Guanidinobutanoate + NH3  (cytosol)
   Genes: lagg:B0E33_10030 or vei:Veis_0353

2. L-erythro-4-Hydroxyglutamate:2-oxoglutarate aminotransferase, EC 2.6.1.1, 2.6.1.23
   (2S,4R)-2-amino-4-hydroxypentanedioate + 2-Oxoglutarate <-> (2R)-2-hydroxy-4-oxopentanedioate + L-Glutamate  (cytosol)
   Genes: ols:Olsu_0095

3. 2-N-acetyl-L-ornithine:L-glutamate N-acetyltransferase, EC 2.3.1.35
   N-Acetylornithine + L-Glutamate <-> Ornithine + N-Acetyl-L-glutamate  (cytosol)
   Genes: olo:ADJ70_11215

4. Carbamoyl-phosphate:L-ornithine carbamoyltransferase, EC 2.1.3.3
   Ornithine + Carbamoylphosphate -> Phosphate + H+ + Citrulline  (cytosol)
   Genes: pcat:Pcatena_05520

5. Ornithine Decarboxylase, EC 4.1.1.17
   Ornithine + H+ -> CO2 + Putrescine  (cytosol)
   Genes: nsh:GXM_10276

6. ACETYLGLUTKIN-RXN, EC 2.7.2.8
   ATP + N-Acetyl-L-glutamate <-> ADP + n-acetylglutamyl-phosphate  (cytosol)
   Genes: olo:ADJ70_11220

7. N-Acetyl-G-Glutamyl-Phosphate Reductase, Irreversible, Mitochondrial, EC 1.2.1.38
   NADPH + n-acetylglutamyl-phosphate + H+ <-> NADP + 2-Acetamido-5-oxopentanoate + Phosphate  (cytosol)
   Genes: ele:Elen_2344

8. 2-N-acetyl-L-ornithine:2-oxoglutarate 5-aminotransferase, EC 2.6.1.11
   2-Oxoglutarate + N-Acetylornithine <-> L-Glutamate + 2-Acetamido-5-oxopentanoate  (cytosol)
   Genes: olo:ADJ70_11225

9. Amino-Acid N-Acetyltransferase, EC 2.3.1.1
   Acetyl-CoA + L-Glutamate -> CoA + H+ + N-Acetyl-L-glutamate  (cytosol)
   Genes: olo:ADJ70_11215 or gog:C1280_13500

10. 4-(Glutamylamino)butanoate amidohydrolase, EC 3.5.1.94
   gamma-Glutamyl-GABA + H2O <-> GABA + L-Glutamate  (cytosol)
   Genes: sfj:SAMEA4384070_2124 or plf:PANA5342_1623

11. ATP-L-glutamate 5-phosphotransferase, EC 2.7.2.11
   ATP + L-Glutamate <-> ADP + L-Glutamyl 5-phosphate  (cytosol)
   Genes: ols:Olsu_0868

12. Glutamate-5-Semialdehyde Dehydrogenase, Glyoxysome, EC 1.2.1.41
   L-Glutamyl 5-phosphate + NADPH + H+ -> L-Glutamate5-semialdehyde + NADP + Phosphate  (cytosol)
   Genes: pcat:Pcatena_08500

13. 4-Aminobutyraldehyde:NAD+ oxidoreductase, EC 1.2.1.3
   4-Aminobutanal + H2O + NADP <-> NADPH + 2 H+ + GABA  (cytosol)
   Genes: pcat:Pcatena_13950

14. 1-pyrroline dehydrogenase, EC 1.2.1.-, 1.2.1.19, 1.2.1.3
   H2O + NAD + 4-Aminobutanal <-> NADH + 2 H+ + GABA  (cytosol)
   Genes: pcat:Pcatena_13950

15. Creatinine amidohydrolase, EC 3.5.2.10
   Creatinine + H2O <-> Creatine  (cytosol)
   Genes: bprs:CK3_27400 or tpi:TREPR_0708

16. N-Methylimidazolidine-2,4-dione amidohydrolase (ATP-hydrolysing), EC 3.5.2.14
   N-Methylhydantoin + 2 H2O + ATP -> N-Carbamoylsarcosine + ADP + Phosphate + 2 H+  (cytosol)
   Genes: rix:RO1_11930

17. 1-pyrroline-5-carboxylate reductase, EC 1.5.1.2
   L-Proline + NADP <-> 1-Pyrroline-5-carboxylate + NADPH + 2 H+  (cytosol)
   Genes: caer:CSV91_09155

18. 1-pyrroline-5-carboxylate reductase, EC 1.5.1.2
   NAD + L-Proline <-> NADH + 2 H+ + 1-Pyrroline-5-carboxylate  (cytosol)
   Genes: caer:CSV91_09155

19. HPROa, EC 1.5.1.2
   trans-4-Hydroxy-L-proline + NAD <-> 3-Hydroxy-L-1-pyrroline-5-carboxylate + NADH + 2 H+  (cytosol)
   Genes: caer:CSV91_09155

20. L-hydroxyproline dehydrogenase (NADP), EC 1.5.1.2
   NADP + trans-4-Hydroxy-L-proline <-> NADPH + 2 H+ + 3-Hydroxy-L-1-pyrroline-5-carboxylate  (cytosol)
   Genes: caer:CSV91_09155

21. carbamoyl-phosphate:N2-acetyl-L-ornithine carbamoyltransferase, EC 2.1.3.9
   Carbamoylphosphate + N-Acetylornithine -> N-Acetyl-L-citrulline + Phosphate + H+  (cytosol)
   Genes: bpj:B2904_orf2101

22. ARGININE-DEIMINASE-RXN, EC 3.5.3.6
   H2O + L-Arginine -> NH3 + Citrulline  (cytosol)
   Genes: ols:Olsu_0836

23. N4-Acetylaminobutanal:NAD+ oxidoreductase, EC 1.2.1.3
   N4-Acetylaminobutanal + H2O + NAD <-> 4-Acetamidobutanoate + NADH + 2 H+  (cytosol)
   Genes: pcat:Pcatena_13950

24. Proline Racemase, EC 5.1.1.4
   L-Proline -> D-Proline  (cytosol)
   Genes: apra:G3A50_21160

Subsystem: Arginine and proline metabolism